A KEGG organism pathway
Organism: Halosquirtibacter xylanolyticus (Prokaryotes > Bacteria > Bacteroidota > Halosquirtibacter)
Projected from a reference pathway through KEGG orthologs, so not all of it need apply to this organism.
Only part of this genome's gene assignments is listed here.

## Reaction sequence 1 (genes listed for only part of it)
(1) L-Aspartate => 4-Phospho-L-aspartate. ATP + L-Aspartate <=> ADP + 4-Phospho-L-aspartate (R00480, EC 2.7.2.4). Catalysed by bifunctional aspartokinase / homoserine dehydrogenase 1: thrA (K5X82_06225).
(2) 4-Phospho-L-aspartate => L-Aspartate 4-semialdehyde. L-Aspartate 4-semialdehyde + Orthophosphate + NADP+ <=> 4-Phospho-L-aspartate + NADPH + H+ (R02291, EC 1.2.1.11). Catalysed by aspartate-semialdehyde dehydrogenase: K5X82_13390.
(3) L-Aspartate 4-semialdehyde <=> L-Homoserine. L-Homoserine + NAD+ <=> L-Aspartate 4-semialdehyde + NADH + H+ (R01773, EC 1.1.1.3). Catalysed by bifunctional aspartokinase / homoserine dehydrogenase 1: thrA. Alternatively: L-Homoserine + NADP+ <=> L-Aspartate 4-semialdehyde + NADPH + H+ (R01775, EC 1.1.1.3). Catalysed by bifunctional aspartokinase / homoserine dehydrogenase 1: thrA.
(4) L-Homoserine <=> O-Succinyl-L-homoserine. Succinyl-CoA + L-Homoserine <=> CoA + O-Succinyl-L-homoserine (R01777, EC 2.3.1.46). Catalysed by homoserine O-succinyltransferase/O-acetyltransferase: metA (K5X82_02875).
(5) O-Succinyl-L-homoserine => L-Cystathionine. Reaction R03260.
(6) From the product of step 3: L-Homoserine => O-Phospho-L-homoserine. Reaction R01771.
(7) O-Phospho-L-homoserine => L-Cystathionine. Reaction R13363.
(8) L-Cystathionine => L-Homocysteine. L-Cystathionine + H2O <=> L-Homocysteine + Ammonia + Pyruvate (R01286, EC 4.4.1.13). Catalysed by cysteine-S-conjugate beta-lyase: K5X82_13040.
(9) L-Homocysteine => L-Methionine. 5-Methyltetrahydrofolate + L-Homocysteine <=> Tetrahydrofolate + L-Methionine (R00946, EC 2.1.1.13). Catalysed by 5-methyltetrahydrofolate--homocysteine methyltransferase: metH (K5X82_10815).

## Further reactions
* L-Methionine => S-Adenosyl-L-methionine. Orthophosphate + Diphosphate + S-Adenosyl-L-methionine <=> ATP + L-Methionine + H2O (R00177, EC 2.5.1.6). Catalysed by S-adenosylmethionine synthetase: metK (K5X82_11485).
* O-Acetyl-L-serine + Hydrogen sulfide => L-Cysteine. O-Acetyl-L-serine + Hydrogen sulfide <=> L-Cysteine + Acetate (R00897, EC 2.5.1.47). Catalysed by cysteine synthase: cysK (K5X82_17685).
* L-Homoserine => O-Acetyl-L-homoserine. Acetyl-CoA + L-Homoserine <=> CoA + O-Acetyl-L-homoserine (R01776, EC 2.3.1.31). Catalysed by homoserine O-succinyltransferase/O-acetyltransferase: metA.
* L-Cysteine <=> Pyruvate. L-Cysteine + H2O <=> Hydrogen sulfide + Pyruvate + Ammonia (R00782, EC 4.4.1.13). Catalysed by cysteine-S-conjugate beta-lyase: K5X82_13040.
* L-Cystine => Thiocysteine. L-Cystine + H2O <=> Pyruvate + Ammonia + Thiocysteine (R02408, EC 4.4.1.13). Catalysed by cysteine-S-conjugate beta-lyase: K5X82_13040.
* O-Phospho-L-serine <=> 3-Phosphonooxypyruvate. O-Phospho-L-serine + 2-Oxoglutarate <=> 3-Phosphonooxypyruvate + L-Glutamate (R04173, EC 2.6.1.52). Catalysed by phosphoserine aminotransferase: serC (K5X82_04690).
* 3-Phosphonooxypyruvate <=> 3-Phospho-D-glycerate. 3-Phospho-D-glycerate + NAD+ <=> 3-Phosphonooxypyruvate + NADH + H+ (R01513, EC 1.1.1.95). Catalysed by D-3-phosphoglycerate dehydrogenase / 2-oxoglutarate reductase: K5X82_04695.
* O-Phospho-L-serine => L-Cysteine. O-Phospho-L-serine + Hydrogen sulfide <=> L-Cysteine + Orthophosphate (R07274, EC 2.5.1.47). Catalysed by cysteine synthase: cysK.
* (2R)-3-Sulfolactate <=> 3-Sulfopyruvate. (2R)-3-Sulfolactate + NAD+ <=> 3-Sulfopyruvate + NADH + H+ (R07136, EC 1.1.1.37). Catalysed by malate dehydrogenase: mdh (K5X82_10200).

Name of this pathway: Cysteine and methionine metabolism - Halosquirtibacter xylanolyticus
KEGG pathway hxy00270
Class: Metabolism > Amino acid metabolism

Cysteine and methionine are sulfur-containing amino acids. Cysteine is synthesized from serine through different pathways in different organism groups. In bacteria and plants, cysteine is converted from serine (via acetylserine) by transfer of hydrogen sulfide. In animals, methionine-derived homocysteine is used as sulfur source and its condensation product with serine (cystathionine) is converted to cysteine. Cysteine is metabolized to pyruvate in multiple routes. Methionine is an essential amino acid, which animals cannot synthesize. In bacteria and plants, methionine is synthesized from aspartate. S-Adenosylmethionine (SAM), synthesized from methionine and ATP, is a methyl group donor in many important transfer reactions including DNA methylation for regulation of gene expression. SAM may also be used to regenerate methionine in the methionine salvage pathway.

## Modules complete in this genome
* Cysteine biosynthesis, serine => cysteine (M00021)
